Organism: Homo sapiens

Components:
1. VSTM2A (V-set and transmembrane domain-containing protein 2A, UniProt Q8TAG5)
2. POLM (DNA-directed DNA/RNA polymerase mu, UniProt Q9NP87)
3. ACAD8 (Isobutyryl-CoA dehydrogenase, mitochondrial, UniProt Q9UKU7)

hu.MAP: huMAP3_02183.1
Evidence: machine learning method evidence used in automatic assertion (ECO:0008004)

Complex: Predicted complex ACAD8-POLM-VSTM2A
Complex Portal accession: CPX-20694